Organism: Amaricoccus macauensis. Proteins placed by automatic annotation (unreviewed entries).

Sub-pathway: betaine aldehyde from choline (cytochrome c reductase route)
Step 1 of 1: choline dehydrogenase (EC 1.1.99.1). Genes: HNP73_000894 (A0A840SNI2)
  choline + A = betaine aldehyde + AH2 [RHEA:17433]

Sub-pathway: betaine from betaine aldehyde
Step 1 of 1: betaine-aldehyde dehydrogenase (EC 1.2.1.8). Genes: betB (HNP73_000896, A0A840SK08)
  betaine aldehyde + NAD(+) + H2O = glycine betaine + NADH + 2 H(+) [RHEA:15305]

Not placed at a step:
Other members. Genes: betI (HNP73_000897, A0A840SM77)

Pathway: betaine biosynthesis via choline pathway (amine and polyamine biosynthesis) in Amaricoccus macauensis.
